# Benzoate degradation - Lacticaseibacillus zeae
KEGG pathway lze00362
Organism: Lacticaseibacillus zeae (Prokaryotes > Bacteria > Bacilli > Lacticaseibacillus)
Genes are placed on KEGG's reference pathway by orthology. The organism may not use every step.
Class: Metabolism > Xenobiotics biodegradation and metabolism

Reactions
- Catechol => 2-Hydroxymuconate semialdehyde. Catechol + Oxygen <=> 2-Hydroxymuconate semialdehyde (R00816, EC 1.13.11.2). Catalysed by catechol 2,3-dioxygenase: KG087_05565.
- 2-Hydroxymuconate <=> gamma-Oxalocrotonate (R03966, EC 5.3.2.6). Catalysed by 4-oxalocrotonate tautomerase: KG087_07200.
- 3-Oxoadipyl-CoA => Succinyl-CoA + Acetyl-CoA. Succinyl-CoA + Acetyl-CoA <=> CoA + 3-Oxoadipyl-CoA (R00829, EC 2.3.1.16). Catalysed by acetyl-CoA acyltransferase: KG087_12140.
- 2-Carboxy-2,5-dihydro-5-oxofuran-2-acetate <=> 2-Oxo-2,3-dihydrofuran-5-acetate. 2-Carboxy-2,5-dihydro-5-oxofuran-2-acetate <=> 2-Oxo-2,3-dihydrofuran-5-acetate + CO2 (R03470, EC 4.1.1.44). Catalysed by 4-carboxymuconolactone decarboxylase: KG087_06420.
- 3-Oxopimeloyl-CoA => Glutaryl-CoA. 3-Oxopimeloyl-CoA + CoA <=> Glutaryl-CoA + Acetyl-CoA (R05586, EC 2.3.1.16). Catalysed by acetyl-CoA acyltransferase: KG087_12140.
- Acetoacetyl-CoA => Acetyl-CoA. 2 Acetyl-CoA <=> CoA + Acetoacetyl-CoA (R00238, EC 2.3.1.16, 2.3.1.9). Catalysed by acetyl-CoA C-acetyltransferase: KG087_08545; acetyl-CoA acyltransferase: KG087_12140.
- Glutaconyl-1-CoA => Crotonoyl-CoA. Glutaconyl-1-CoA <=> Crotonoyl-CoA + CO2 (R03028, EC 1.3.8.6, 7.2.4.5). Catalysed by carboxybiotin decarboxylase: KG087_08920; glutaconyl-CoA/methylmalonyl-CoA decarboxylase subunit gamma: KG087_08925.
- 3-Sulfocatechol => 2-Hydroxymuconate. 3-Sulfocatechol + Oxygen + H2O <=> 2-Hydroxymuconate + Sulfite (R07795, EC 1.13.11.2). Catalysed by catechol 2,3-dioxygenase: KG087_05565.
